Pathway: Thiamine metabolism - Bradyrhizobium betae
KEGG pathway bbet00730
Organism: Bradyrhizobium betae (Prokaryotes > Bacteria > Alphaproteobacteria > Bradyrhizobium)
Genes are placed on KEGG's reference pathway by orthology. The organism may not use every step.
Class: Metabolism > Metabolism of cofactors and vitamins

[Thiamine biosynthesis, prokaryotes, AIR (+ DXP/glycine) => TMP/TPP (module M00895, partly present)]
Step 1: Sulfur-carrier protein => Adenylyl-[sulfur-carrier protein]. Reaction R07459. No gene is listed for this step.
Step 2: Adenylyl-[sulfur-carrier protein] => Thiocarboxy-[sulfur-carrier protein]. Reaction R07461. No gene is listed for this step.
Step 3: New starting compound: Glycine => Iminoglycine. Glycine + Oxygen <=> Iminoglycine + Hydrogen peroxide (R07463, EC 1.4.3.19). Catalysed by glycine oxidase: F8237_23425.
Step 4: 1-Deoxy-D-xylulose 5-phosphate + Iminoglycine + Thiocarboxy-[sulfur-carrier protein] => 2-[(2R,5Z)-2-Carboxy-4-methylthiazol-5(2H)-ylidene]ethyl phosphate. 1-Deoxy-D-xylulose 5-phosphate + Iminoglycine + Thiocarboxy-[sulfur-carrier protein] <=> 2-[(2R,5Z)-2-Carboxy-4-methylthiazol-5(2H)-ylidene]ethyl phosphate + Sulfur-carrier protein + 2 H2O (R10247, EC 2.8.1.10). Catalysed by thiazole synthase: F8237_23415.
Step 5: 2-[(2R,5Z)-2-Carboxy-4-methylthiazol-5(2H)-ylidene]ethyl phosphate => 2-(2-Carboxy-4-methylthiazol-5-yl)ethyl phosphate. Reaction R09977. No gene is listed for this step.
Step 6: New starting compound: Aminoimidazole ribotide => 4-Amino-2-methyl-5-(phosphooxymethyl)pyrimidine. Aminoimidazole ribotide + S-Adenosyl-L-methionine <=> 4-Amino-2-methyl-5-(phosphooxymethyl)pyrimidine + 5'-Deoxyadenosine + L-Methionine + Formate + CO (R03472, EC 4.1.99.17). Catalysed by phosphomethylpyrimidine synthase: thiC (F8237_23400).
Step 7: 4-Amino-2-methyl-5-(phosphooxymethyl)pyrimidine => 4-Amino-5-hydroxymethyl-2-methylpyrimidine diphosphate. ATP + 4-Amino-2-methyl-5-(phosphooxymethyl)pyrimidine <=> ADP + 4-Amino-5-hydroxymethyl-2-methylpyrimidine diphosphate (R04509, EC 2.7.4.7). Catalysed by hydroxymethylpyrimidine/phosphomethylpyrimidine kinase: thiD (F8237_26855).
Step 8: 4-Amino-5-hydroxymethyl-2-methylpyrimidine diphosphate + 2-(2-Carboxy-4-methylthiazol-5-yl)ethyl phosphate => Thiamin monophosphate. 4-Amino-5-hydroxymethyl-2-methylpyrimidine diphosphate + 2-(2-Carboxy-4-methylthiazol-5-yl)ethyl phosphate <=> Thiamin monophosphate + Diphosphate + CO2 (R10712, EC 2.5.1.3). Catalysed by thiamine-phosphate pyrophosphorylase: F8237_20360, F8237_23410.
Step 9: Thiamin monophosphate => Thiamin diphosphate. ATP + Thiamin monophosphate <=> ADP + Thiamin diphosphate (R00617, EC 2.7.4.16). Catalysed by thiamine-monophosphate kinase: thiL (F8237_30735).

[Thiamine salvage pathway, HMP/HET => TMP (module M00899, partly present)]
Step 1: 5-(2-Hydroxyethyl)-4-methylthiazole => 4-Methyl-5-(2-phosphooxyethyl)thiazole. Reaction R04448. No gene is listed for this step.
Step 2: New starting compound: 4-Amino-5-hydroxymethyl-2-methylpyrimidine => 4-Amino-2-methyl-5-(phosphooxymethyl)pyrimidine. ATP + 4-Amino-5-hydroxymethyl-2-methylpyrimidine <=> ADP + 4-Amino-2-methyl-5-(phosphooxymethyl)pyrimidine (R03471, EC 2.7.1.49). Catalysed by hydroxymethylpyrimidine/phosphomethylpyrimidine kinase: thiD.
Step 3: 4-Amino-2-methyl-5-(phosphooxymethyl)pyrimidine => 4-Amino-5-hydroxymethyl-2-methylpyrimidine diphosphate. Reaction R04509 (thiD), as in step 7 of module M00895.
Step 4: 4-Amino-5-hydroxymethyl-2-methylpyrimidine diphosphate + 4-Methyl-5-(2-phosphooxyethyl)thiazole => Thiamin monophosphate. 4-Amino-5-hydroxymethyl-2-methylpyrimidine diphosphate + 4-Methyl-5-(2-phosphooxyethyl)thiazole <=> Diphosphate + Thiamin monophosphate (R03223, EC 2.5.1.3). Catalysed by thiamine-phosphate pyrophosphorylase: F8237_20360, F8237_23410.

[Further reactions]
Thiamin monophosphate => Thiamine. Thiamin monophosphate + H2O <=> Thiamine + Orthophosphate (R02135, EC 3.1.3.1). Catalysed by alkaline phosphatase: F8237_15985.
Thiamin diphosphate => Thiamin triphosphate. Thiamin diphosphate + ADP <=> Thiamin triphosphate + AMP (R11319, EC 2.7.4.3). Catalysed by adenylate kinase: F8237_29455.
Thiamine => 4-Amino-5-hydroxymethyl-2-methylpyrimidine + 5-(2-Hydroxyethyl)-4-methylthiazole. Thiamine + H2O <=> 4-Amino-5-hydroxymethyl-2-methylpyrimidine + 5-(2-Hydroxyethyl)-4-methylthiazole + H+ (R02133, EC 3.5.99.2). Catalysed by thiaminase (transcriptional activator TenA): tenA (F8237_09605).
4-Amino-5-aminomethyl-2-methylpyrimidine => 4-Amino-5-hydroxymethyl-2-methylpyrimidine. 4-Amino-5-aminomethyl-2-methylpyrimidine + H2O <=> 4-Amino-5-hydroxymethyl-2-methylpyrimidine + Ammonia (R09993, EC 3.5.99.2). Catalysed by thiaminase (transcriptional activator TenA): tenA.
D-Glyceraldehyde 3-phosphate + Pyruvate => 1-Deoxy-D-xylulose 5-phosphate. Pyruvate + D-Glyceraldehyde 3-phosphate <=> 1-Deoxy-D-xylulose 5-phosphate + CO2 (R05636, EC 2.2.1.7). Catalysed by 1-deoxy-D-xylulose-5-phosphate synthase: F8237_06580.
[Enzyme]-cysteine + L-Cysteine => [Enzyme]-S-sulfanylcysteine. [Enzyme]-cysteine + L-Cysteine <=> [Enzyme]-S-sulfanylcysteine + L-Alanine (R07460, EC 2.8.1.7). Catalysed by cysteine desulfurase: F8237_00125.
